A KEGG organism pathway
Organism: Pseudonocardia alni (Prokaryotes > Bacteria > Actinomycetota > Pseudonocardia)
The steps and any description are KEGG's general ones. This genome's genes are matched to them by orthology.
Only part of this genome's gene assignments is listed here.

Reactions
- 7-Methyl-3-oxo-6-octenoyl-CoA => 5-Methylhex-4-enoyl-CoA. 7-Methyl-3-oxo-6-octenoyl-CoA + CoA <=> 5-Methylhex-4-enoyl-CoA + Acetyl-CoA (R08091, EC 2.3.1.16). Catalysed by acetyl-CoA acyltransferase: PaSha_21595, PaSha_28890.
- 5-Methyl-3-oxo-4-hexenoyl-CoA => 3-Methylcrotonyl-CoA. 5-Methyl-3-oxo-4-hexenoyl-CoA + CoA <=> 3-Methylcrotonyl-CoA + Acetyl-CoA (R08095, EC 2.3.1.16). Catalysed by acetyl-CoA acyltransferase: PaSha_21595, PaSha_28890.

Name of this pathway: Pinene, camphor and geraniol degradation - Pseudonocardia alni
KEGG pathway palq00907
Class: Metabolism > Metabolism of terpenoids and polyketides
